One subsystem of EMBL GEMs Sphingobium chlorophenolicum L 1, a genome-scale metabolic model of Sphingobium chlorophenolicum L 1: 4 reactions and 5 genes.
The model file names no subsystems; reactions are grouped by the subsystem or pathway that their identifiers have in BiGG, VMH, KEGG or MetaCyc, so a group may be only a fragment of its pathway.

1. Adenosine 5'-phosphosulfate reductase;, EC 1.8.4.10
   Adenosine 5'-phosphosulfate + Reduced thioredoxin => AMP + 2 H+ + Sulfite + Oxidized thioredoxin  (cytosol)
   Genes: WP_013846245.1

2. Sulfite reductase (NADPH2), EC 1.8.1.2
   5 H+ + 3 Nicotinamide adenine dinucleotide phosphate - reduced + Sulfite => 3 H2O + Hydrogen sulfide + 3 Nicotinamide adenine dinucleotide phosphate  (cytosol)
   Genes: WP_013846247.1 and WP_013849013.1

3. FMNH2 dependent monooxygenase
   Reduced FMN + O2 + Taurine => Aminoacetaldehyde + FMN + H+ + H2O + Sulfite  (cytosol)
   Genes: WP_013849367.1

4. Aminoacetaldehyde oxidation
   Aminoacetaldehyde + H2O + Nicotinamide adenine dinucleotide => Glycine + 2 H+ + Nicotinamide adenine dinucleotide - reduced  (cytosol)
   Genes: WP_007683341.1

Subsystem: Sulfur metabolism